Pathway: Glycerophospholipid metabolism - Mycobacterium vicinigordonae
KEGG pathway mgor00564
Organism: Mycobacterium vicinigordonae (Prokaryotes > Bacteria > Actinomycetota > Mycobacterium)
Genes are placed on KEGG's reference pathway by orthology. The organism may not use every step.
Class: Metabolism > Lipid metabolism

Phosphatidylethanolamine (PE) biosynthesis, PA => PS => PE (module M00093, complete in this genome):
Step 1: Phosphatidate => CDP-diacylglycerol. CTP + Phosphatidate <=> Diphosphate + CDP-diacylglycerol (R01799, EC 2.7.7.41). Catalysed by phosphatidate cytidylyltransferase: H0P51_10160.
Step 2: CDP-diacylglycerol => Phosphatidylserine. CDP-diacylglycerol + L-Serine <=> CMP + Phosphatidylserine (R01800, EC 2.7.8.8). Catalysed by CDP-diacylglycerol---serine O-phosphatidyltransferase: pssA (H0P51_03845).
Step 3: Phosphatidylserine => Phosphatidylethanolamine. Phosphatidylserine <=> Phosphatidylethanolamine + CO2 (R02055, EC 4.1.1.65). Catalysed by phosphatidylserine decarboxylase: H0P51_03850.

Further reactions:
- 1,2-Diacyl-sn-glycerol => Phosphatidate. ATP + 1,2-Diacyl-sn-glycerol <=> ADP + Phosphatidate (R02240, EC 2.7.1.107). Catalysed by diacylglycerol kinase (ATP): H0P51_17395.
- Phosphatidylcholine => Choline phosphate + 1,2-Diacyl-sn-glycerol. Phosphatidylcholine + H2O <=> 1,2-Diacyl-sn-glycerol + Choline phosphate (R01312, EC 3.1.4.3). Catalysed by phospholipase C: H0P51_14295, H0P51_17530, H0P51_18470.
- sn-Glycero-3-phosphocholine => sn-Glycerol 3-phosphate + Choline. sn-Glycero-3-phosphocholine + H2O <=> Choline + sn-Glycerol 3-phosphate (R01030, EC 3.1.4.46). Catalysed by glycerophosphoryl diester phosphodiesterase: H0P51_27615.
- sn-Glycerol 3-phosphate <=> Glycerone phosphate. sn-Glycerol 3-phosphate + NAD+ <=> Glycerone phosphate + NADH + H+ (R00842, EC 1.1.1.94). Catalysed by glycerol-3-phosphate dehydrogenase (NAD(P)+): H0P51_04555, H0P51_09500.
- 1-Acyl-sn-glycerol 3-phosphate => Phosphatidate. Phosphatidate + CoA <=> 1-Acyl-sn-glycerol 3-phosphate + Acyl-CoA (R02241, EC 2.3.1.51). Catalysed by 1-acyl-sn-glycerol-3-phosphate acyltransferase: H0P51_16925.
- sn-Glycerol 3-phosphate <=> Glycerone phosphate. sn-Glycerol 3-phosphate + NADP+ <=> Glycerone phosphate + NADPH + H+ (R00844, EC 1.1.1.94). Catalysed by glycerol-3-phosphate dehydrogenase (NAD(P)+): H0P51_04555, H0P51_09500.
- sn-Glycerol 3-phosphate <=> Glycerone phosphate. sn-Glycerol 3-phosphate + FAD <=> Glycerone phosphate + FADH2 (R00848, EC 1.1.5.3). Catalysed by glycerol-3-phosphate dehydrogenase: H0P51_06095, H0P51_17380.
- sn-Glycerol 3-phosphate => 1-Acyl-sn-glycerol 3-phosphate. sn-Glycerol 3-phosphate + Acyl-CoA <=> 1-Acyl-sn-glycerol 3-phosphate + CoA (R00851, EC 2.3.1.15). Catalysed by glycerol-3-phosphate O-acyltransferase: H0P51_12775, H0P51_19245.
- Phosphatidylethanolamine => Ethanolamine phosphate + 1,2-Diacyl-sn-glycerol. Phosphatidylethanolamine + H2O <=> 1,2-Diacyl-sn-glycerol + Ethanolamine phosphate (R02052, EC 3.1.4.3). Catalysed by phospholipase C: H0P51_14295, H0P51_17530, H0P51_18470.
- sn-Glycero-3-phosphoethanolamine => Ethanolamine + sn-Glycerol 3-phosphate. sn-Glycero-3-phosphoethanolamine + H2O <=> Ethanolamine + sn-Glycerol 3-phosphate (R01470, EC 3.1.4.46). Catalysed by glycerophosphoryl diester phosphodiesterase: H0P51_27615.
- CDP-diacylglycerol => Phosphatidate. CDP-diacylglycerol + H2O <=> CMP + Phosphatidate (R01797, EC 3.6.1.26). Catalysed by CDP-diacylglycerol pyrophosphatase: H0P51_03205.
- CDP-diacylglycerol => Phosphatidylglycerophosphate. CDP-diacylglycerol + sn-Glycerol 3-phosphate <=> CMP + Phosphatidylglycerophosphate (R01801, EC 2.7.8.5). Catalysed by CDP-diacylglycerol---glycerol-3-phosphate 3-phosphatidyltransferase: pgsA (H0P51_10890).
- Phosphatidylglycerol => 1,2-Diacyl-sn-glycerol + 1,2-Diacyl-sn-glycerol. Phosphatidylglycerol + H2O <=> 1,2-Diacyl-sn-glycerol + sn-Glycerol 3-phosphate (R02027, EC 3.1.4.3). Catalysed by phospholipase C: H0P51_14295, H0P51_17530, H0P51_18470.
- CDP-diacylglycerol + Phosphatidylglycerol => Cardiolipin. Phosphatidylglycerol + CDP-diacylglycerol <=> Cardiolipin + CMP (R02030, EC 2.7.8.41). Catalysed by cardiolipin synthase (CMP-forming): H0P51_14680.

Modules complete in this genome:
- Phosphatidylethanolamine (PE) biosynthesis, PA => PS => PE (M00093)
